Organism: Ovis aries

Ligands in cell-cell communication lists:
- ADAM17: listed by ConnectomeDB2025; inferred from the human pair; PMID 22575642
- CNTF: listed by ConnectomeDB2025; inferred from the human pair; PMID 12643274
- IL6 (Interleukin-6): listed by ConnectomeDB2025; inferred from the human pair; PMID 12829785, 14557255, 3136546

Receptor: IL6R